AGORA2 Pseudomonas psychrophila RGCB 166: Starch and sucrose metabolism
Organism: Pseudomonas psychrophila RGCB 166
8 reactions and 5 genes.
Reactions are grouped by the subsystem they have in other AGORA2 strains.

1. Amylomaltase (maltotriose), EC 2.4.1.25
   Maltose + maltotriose => D-glucose + Maltotetraose  (cytoplasm)
   Genes: TU76_RS15015

2. Amylomaltase (maltotetraose), EC 2.4.1.25
   Maltose + Maltotetraose => D-glucose + maltopentaose  (cytoplasm)
   Genes: TU76_RS15015

3. Amylomaltase (maltopentaose), EC 2.4.1.25
   Maltose + maltopentaose => D-glucose + Maltohexaose  (cytoplasm)
   Genes: TU76_RS15015

4. Amylomaltase (maltohexaose), EC 2.4.1.25
   Maltose + Maltohexaose => D-glucose + maltoheptaose  (cytoplasm)
   Genes: TU76_RS15015

5. 1,4-beta-D-Glucan glucohydrolase, reversible, EC 3.2.1.21
   cellobiose + Water <=> 2 beta D-glucose  (cytoplasm)
   Genes: TU76_RS12360

6. glycogen synthase (ADPGlc), EC 2.4.1.21
   ADP alpha-D-glucoside(2-) => ADP + Glycogen + proton  (cytoplasm)
   Genes: TU76_RS15020

7. glycogen phosphorylase
   Glycogen + hydrogenphosphate => D-Glucose 1-phosphate  (cytoplasm)
   Genes: TU76_RS23685

8. trehalose-6-phosphate hydrolase, EC 3.2.1.93
   Water + alpha,alpha-Trehalose 6-phosphate => D-Glucose 6-phosphate + D-glucose  (cytoplasm)
   Genes: TU76_RS03855

Genes: TU76_RS15015, TU76_RS12360, TU76_RS23685, TU76_RS15020, TU76_RS03855